Mismatch repair - Vagococcus zengguangii
KEGG pathway vao03430
Organism: Vagococcus zengguangii (Prokaryotes > Bacteria > Bacilli > Vagococcus)
Derived from the reference map by orthology, which does not show that the pathway is active here.
Only part of this genome's gene assignments is listed here.
Class: Genetic Information Processing > Replication and repair

Genes
  ligA (FA707_07760): DNA ligase (NAD+) [K01972; EC 6.5.1.2]
  dnaE (FA707_03800): DNA polymerase III subunit alpha [K02337; EC 2.7.7.7]
  dnaN (FA707_00010): DNA polymerase III subunit beta [K02338; EC 2.7.7.7]
  holA (FA707_01285): DNA polymerase III subunit delta [K02340; EC 2.7.7.7]
  holB (FA707_02355): DNA polymerase III subunit delta' [K02341; EC 2.7.7.7]
  FA707_01185: exonuclease [K02342; EC 2.7.7.7]
  dnaX (FA707_02330): DNA polymerase III subunit gamma/tau [K02343; EC 2.7.7.7]
  ssb (FA707_00040): single-strand DNA-binding protein [K03111]
  mutS (FA707_01090): DNA mismatch repair protein MutS [K03555]
  mutL (FA707_01095): DNA mismatch repair protein MutL [K03572]
  FA707_09205: PolC-type DNA polymerase III [K03763; EC 2.7.7.7]
  recJ (FA707_05195): single-stranded-DNA-specific exonuclease [K07462; EC 3.1.-.-]
